Formaldehyde degradation in Hansschlegelia quercus

Class: One-carbon metabolism. Proteins placed by automatic annotation (unreviewed entries).

Sub-pathway: formate from formaldehyde (H(4)MPT route)
Step 3 of 5: methenyltetrahydromethanopterin cyclohydrolase (EC 3.5.4.27). Genes: mch (EYR15_06760, A0A4Q9GP11)
  5,10-methenyl-5,6,7,8-tetrahydromethanopterin + H2O = N(5)-formyl-5,6,7,8-tetrahydromethanopterin + H(+) [RHEA:19053]
Step 4 of 5: formylmethanofuran--tetrahydromethanopterin N-formyltransferase (EC 2.3.1.101). Genes: fhcD (EYR15_06725, A0A4Q9GRW9)
  N-formylmethanofuran + 5,6,7,8-tetrahydromethanopterin + H(+) = N(5)-formyl-5,6,7,8-tetrahydromethanopterin + methanofuran [RHEA:18061]
